Heme biosynthesis in Orientia tsutsugamushi Ikeda

Genome GCF_000010205.1 (Alphaproteobacteria); 8 of 14 orthologous groups present.

- GlnS, Glutamyl-tRNA synthetase (COG0008; EC 6.1.1.17): OTT_RS03735 (WP_012461388.1, 448 aa), OTT_RS04730 (WP_041621635.1, 474 aa)
- HemB, Delta-aminolevulinic acid dehydratase (porphobilinogen synthase) (COG0113; EC 4.2.1.24): OTT_RS03545 (WP_012461354.1, 337 aa)
- HemC, Porphobilinogen deaminase (COG0181; EC 2.5.1.61): OTT_RS07905 (WP_012462088.1, 298 aa)
- HemE, Uroporphyrinogen-III decarboxylase (COG0407; EC 4.1.1.37): OTT_RS02475 (WP_012461169.1, 342 aa)
- HemF, Coproporphyrinogen III oxidase, oxygen-dependent (COG0408; EC 1.3.3.3): OTT_RS08570 (WP_012462196.1, 278 aa)
- HemN, Coproporphyrinogen III oxidase, SAM-dependent (COG0635; EC 1.3.98.3): OTT_RS05695 (WP_012461701.1, 400 aa)
- HemJ, Protoporphyrinogen oxidase HemJ (COG1981; EC 1.3.99.-): OTT_RS02485 (WP_012461171.1, 144 aa)
- HemH, Protoheme ferro-lyase (ferrochelatase) (COG0276; EC 4.99.1.1): OTT_RS02480 (WP_012461170.1, 344 aa)
Not found in this genome: HemA (COG0373), HemL (COG0001), HemD (COG1587), FldA (COG0716), HemY (COG1232), CysG2 (COG1648)
